Organism: Cognatiluteimonas weifangensis. Proteins placed by automatic annotation (unreviewed entries).

Sub-pathway: agmatine from L-arginine
Step 1 of 1: arginine decarboxylase (EC 4.1.1.19). Genes: speA (D0Y53_04265, A0A372DPV9)
  L-arginine + H(+) = agmatine + CO2 [RHEA:17641]

Pathway: agmatine biosynthesis (amine and polyamine biosynthesis) in Cognatiluteimonas weifangensis.
